Pathway: Lipoic acid metabolism - Thermomonas aquatica
KEGG pathway thes00785
Organism: Thermomonas aquatica (Prokaryotes > Bacteria > other Gammaproteobacteria > Thermomonas)
Derived from the reference map by orthology, which does not show that the pathway is active here.
Class: Metabolism > Metabolism of cofactors and vitamins

[Pyruvate oxidation, pyruvate => acetyl-CoA (module M00307, complete in this genome)]
Step 1: Pyruvate + Thiamin diphosphate => 2-(alpha-Hydroxyethyl)thiamine diphosphate. Pyruvate + Thiamin diphosphate <=> 2-(alpha-Hydroxyethyl)thiamine diphosphate + CO2 (R00014, EC 1.2.4.1). Catalysed by pyruvate dehydrogenase E1 component: aceE (FHQ07_09935).
Step 2: 2-(alpha-Hydroxyethyl)thiamine diphosphate + Enzyme N6-(lipoyl)lysine <=> [Dihydrolipoyllysine-residue acetyltransferase] S-acetyldihydrolipoyllysine + Thiamin diphosphate (R03270, EC 1.2.4.1). Catalysed by pyruvate dehydrogenase E1 component: aceE.
Step 3: [Dihydrolipoyllysine-residue acetyltransferase] S-acetyldihydrolipoyllysine => Acetyl-CoA + Enzyme N6-(dihydrolipoyl)lysine. Acetyl-CoA + Enzyme N6-(dihydrolipoyl)lysine <=> CoA + [Dihydrolipoyllysine-residue acetyltransferase] S-acetyldihydrolipoyllysine (R02569, EC 2.3.1.12). Catalysed by pyruvate dehydrogenase E2 component (dihydrolipoyllysine-residue acetyltransferase): FHQ07_10130.
  Alternative to steps 1-3: Pyruvate => Acetyl-CoA. Pyruvate + CoA + NAD+ <=> Acetyl-CoA + CO2 + NADH + H+ (R00209, EC 1.2.1.104). Catalysed by pyruvate dehydrogenase E1 component: aceE; dihydrolipoyl dehydrogenase: lpdA (FHQ07_01435), lpdA (FHQ07_10140); pyruvate dehydrogenase E2 component (dihydrolipoyllysine-residue acetyltransferase): FHQ07_10130.
Step 4: Enzyme N6-(dihydrolipoyl)lysine <=> Enzyme N6-(lipoyl)lysine. Enzyme N6-(dihydrolipoyl)lysine + NAD+ <=> Enzyme N6-(lipoyl)lysine + NADH + H+ (R07618, EC 1.8.1.4). Catalysed by dihydrolipoyl dehydrogenase: lpdA.

[Lipoic acid biosynthesis, plants and bacteria, octanoyl-ACP => dihydrolipoyl-E2/H (module M00881, complete in this genome)]
Step 1: Octanoyl-[acp] => [Lipoyl-carrier protein E2]-N6-octanoyl-L-lysine. Octanoyl-[acp] + Lipoyl-carrier protein E2 <=> [Lipoyl-carrier protein E2]-N6-octanoyl-L-lysine + Acyl-carrier protein (R12427, EC 2.3.1.181). Catalysed by lipoyl(octanoyl) transferase: lipB (FHQ07_07400).
Step 2: [Lipoyl-carrier protein E2]-N6-octanoyl-L-lysine => Enzyme N6-(dihydrolipoyl)lysine. [Lipoyl-carrier protein E2]-N6-octanoyl-L-lysine + [Fe-S] cluster scaffold protein carrying a [4Fe-4S]2+ cluster + 2 S-Adenosyl-L-methionine + 2 Reduced [2Fe-2S] ferredoxin + 8 H+ <=> Enzyme N6-(dihydrolipoyl)lysine + [Fe-S] cluster scaffold protein + 2 Hydrogen sulfide + 4 Fe2+ + 2 L-Methionine + 2 5'-Deoxyadenosine + 2 Oxidized [2Fe-2S] ferredoxin (R12423, EC 2.8.1.8). Catalysed by lipoyl synthase: lipA (FHQ07_07395).
Step 3: From the substrate of step 1: Octanoyl-[acp] => [Glycine cleavage system H]-N6-octanoyl-L-lysine. Octanoyl-[acp] + Glycine cleavage system H <=> [Glycine cleavage system H]-N6-octanoyl-L-lysine + Acyl-carrier protein (R12428, EC 2.3.1.181). Catalysed by lipoyl(octanoyl) transferase: lipB.
Step 4: [Glycine cleavage system H]-N6-octanoyl-L-lysine => Dihydrolipoylprotein. [Glycine cleavage system H]-N6-octanoyl-L-lysine + [Fe-S] cluster scaffold protein carrying a [4Fe-4S]2+ cluster + 2 S-Adenosyl-L-methionine + 2 Reduced [2Fe-2S] ferredoxin + 8 H+ <=> Dihydrolipoylprotein + [Fe-S] cluster scaffold protein + 2 Hydrogen sulfide + 4 Fe2+ + 2 L-Methionine + 2 5'-Deoxyadenosine + 2 Oxidized [2Fe-2S] ferredoxin (R12424, EC 2.8.1.8). Catalysed by lipoyl synthase: lipA.

[Glycine cleavage system (module M00621, complete in this genome)]
Step 1: Glycine + Lipoylprotein <=> [Protein]-S8-aminomethyldihydrolipoyllysine + CO2 (R03425, EC 1.4.4.2). Catalysed by glycine cleavage system P protein (glycine dehydrogenase): gcvP (FHQ07_04035).
Step 2: [Protein]-S8-aminomethyldihydrolipoyllysine + Tetrahydrofolate <=> Dihydrolipoylprotein + 5,10-Methylenetetrahydrofolate + Ammonia (R04125, EC 2.1.2.10). Catalysed by glycine cleavage system T protein (aminomethyltransferase): gcvT (FHQ07_11440).
Step 3: Dihydrolipoylprotein <=> Lipoylprotein. Dihydrolipoylprotein + NAD+ <=> Lipoylprotein + NADH + H+ (R03815, EC 1.8.1.4). Catalysed by dihydrolipoyl dehydrogenase: lpdA.
Step 4: From the substrate of step 2: Glycine + Tetrahydrofolate => Ammonia + 5,10-Methylenetetrahydrofolate. Glycine + Tetrahydrofolate + NAD+ <=> 5,10-Methylenetetrahydrofolate + Ammonia + CO2 + NADH + H+ (R01221, EC 1.4.1.27). Catalysed by glycine cleavage system P protein (glycine dehydrogenase): gcvP; dihydrolipoyl dehydrogenase: lpdA; glycine cleavage system T protein (aminomethyltransferase): gcvT; glycine cleavage system H protein: gcvH (FHQ07_11445).

[Further reactions]
  Links Enzyme N6-(dihydrolipoyl)lysine + 2-Methylpropanoyl-CoA and [Dihydrolipoyllysine-residue (2-methylpropanoyl)transferase] S-(2-methylpropanoyl)dihydrolipoyllysine. 2-Methylpropanoyl-CoA + Enzyme N6-(dihydrolipoyl)lysine <=> CoA + [Dihydrolipoyllysine-residue (2-methylpropanoyl)transferase] S-(2-methylpropanoyl)dihydrolipoyllysine (R02662, EC 2.3.1.168). Catalysed by 2-oxoisovalerate dehydrogenase E2 component (dihydrolipoyl transacylase): FHQ07_06830.
  Links Enzyme N6-(dihydrolipoyl)lysine + (S)-2-Methylbutanoyl-CoA and [Dihydrolipoyllysine-residue (2-methylpropanoyl)transferase] S-(2-methylbutanoyl)dihydrolipoyllysine. (S)-2-Methylbutanoyl-CoA + Enzyme N6-(dihydrolipoyl)lysine <=> CoA + [Dihydrolipoyllysine-residue (2-methylpropanoyl)transferase] S-(2-methylbutanoyl)dihydrolipoyllysine (R03174, EC 2.3.1.168). Catalysed by 2-oxoisovalerate dehydrogenase E2 component (dihydrolipoyl transacylase): FHQ07_06830.
  Links Enzyme N6-(dihydrolipoyl)lysine + 3-Methylbutanoyl-CoA and [Dihydrolipoyllysine-residue (2-methylpropanoyl)transferase] S-(3-methylbutanoyl)dihydrolipoyllysine. 3-Methylbutanoyl-CoA + Enzyme N6-(dihydrolipoyl)lysine <=> CoA + [Dihydrolipoyllysine-residue (2-methylpropanoyl)transferase] S-(3-methylbutanoyl)dihydrolipoyllysine (R04097, EC 2.3.1.168). Catalysed by 2-oxoisovalerate dehydrogenase E2 component (dihydrolipoyl transacylase): FHQ07_06830.
  2-Oxoglutarate + Thiamin diphosphate => 3-Carboxy-1-hydroxypropyl-ThPP. 2-Oxoglutarate + Thiamin diphosphate <=> 3-Carboxy-1-hydroxypropyl-ThPP + CO2 (R00621, EC 1.2.4.2). Catalysed by 2-oxoglutarate dehydrogenase E1 component: FHQ07_01425.
  3-Carboxy-1-hydroxypropyl-ThPP + Enzyme N6-(lipoyl)lysine <=> [Dihydrolipoyllysine-residue succinyltransferase] S-succinyldihydrolipoyllysine + Thiamin diphosphate (R03316, EC 1.2.4.2). Catalysed by 2-oxoglutarate dehydrogenase E1 component: FHQ07_01425.
  Links Thiamin diphosphate + 3-Methyl-2-oxobutanoic acid and 2-Methyl-1-hydroxypropyl-ThPP. 3-Methyl-2-oxobutanoic acid + Thiamin diphosphate <=> 2-Methyl-1-hydroxypropyl-ThPP + CO2 (R07599, EC 1.2.4.4). Catalysed by 2-oxoisovalerate dehydrogenase E1 component subunit alpha: pdhA (FHQ07_06820); 2-oxoisovalerate dehydrogenase E1 component subunit beta: FHQ07_06825; 2-oxoisovalerate dehydrogenase E1 component: FHQ07_00040.
  Links 2-Methyl-1-hydroxypropyl-ThPP + Enzyme N6-(lipoyl)lysine and Thiamin diphosphate + [Dihydrolipoyllysine-residue (2-methylpropanoyl)transferase] S-(2-methylpropanoyl)dihydrolipoyllysine. 2-Methyl-1-hydroxypropyl-ThPP + Enzyme N6-(lipoyl)lysine <=> [Dihydrolipoyllysine-residue (2-methylpropanoyl)transferase] S-(2-methylpropanoyl)dihydrolipoyllysine + Thiamin diphosphate (R07600, EC 1.2.4.4). Catalysed by 2-oxoisovalerate dehydrogenase E1 component subunit alpha: pdhA; 2-oxoisovalerate dehydrogenase E1 component subunit beta: FHQ07_06825; 2-oxoisovalerate dehydrogenase E1 component: FHQ07_00040.
  Links Thiamin diphosphate + 4-Methyl-2-oxopentanoate and 3-Methyl-1-hydroxybutyl-ThPP. 4-Methyl-2-oxopentanoate + Thiamin diphosphate <=> 3-Methyl-1-hydroxybutyl-ThPP + CO2 (R07601, EC 1.2.4.4). Catalysed by 2-oxoisovalerate dehydrogenase E1 component subunit alpha: pdhA; 2-oxoisovalerate dehydrogenase E1 component subunit beta: FHQ07_06825; 2-oxoisovalerate dehydrogenase E1 component: FHQ07_00040.
  Links 3-Methyl-1-hydroxybutyl-ThPP + Enzyme N6-(lipoyl)lysine and Thiamin diphosphate + [Dihydrolipoyllysine-residue (2-methylpropanoyl)transferase] S-(3-methylbutanoyl)dihydrolipoyllysine. 3-Methyl-1-hydroxybutyl-ThPP + Enzyme N6-(lipoyl)lysine <=> [Dihydrolipoyllysine-residue (2-methylpropanoyl)transferase] S-(3-methylbutanoyl)dihydrolipoyllysine + Thiamin diphosphate (R07602, EC 1.2.4.4). Catalysed by 2-oxoisovalerate dehydrogenase E1 component subunit alpha: pdhA; 2-oxoisovalerate dehydrogenase E1 component subunit beta: FHQ07_06825; 2-oxoisovalerate dehydrogenase E1 component: FHQ07_00040.
  Links Thiamin diphosphate + (S)-3-Methyl-2-oxopentanoic acid and 2-Methyl-1-hydroxybutyl-ThPP. (S)-3-Methyl-2-oxopentanoic acid + Thiamin diphosphate <=> 2-Methyl-1-hydroxybutyl-ThPP + CO2 (R07603, EC 1.2.4.4). Catalysed by 2-oxoisovalerate dehydrogenase E1 component subunit alpha: pdhA; 2-oxoisovalerate dehydrogenase E1 component subunit beta: FHQ07_06825; 2-oxoisovalerate dehydrogenase E1 component: FHQ07_00040.
  Links 2-Methyl-1-hydroxybutyl-ThPP + Enzyme N6-(lipoyl)lysine and Thiamin diphosphate + [Dihydrolipoyllysine-residue (2-methylpropanoyl)transferase] S-(2-methylbutanoyl)dihydrolipoyllysine. 2-Methyl-1-hydroxybutyl-ThPP + Enzyme N6-(lipoyl)lysine <=> [Dihydrolipoyllysine-residue (2-methylpropanoyl)transferase] S-(2-methylbutanoyl)dihydrolipoyllysine + Thiamin diphosphate (R07604, EC 1.2.4.4). Catalysed by 2-oxoisovalerate dehydrogenase E1 component subunit alpha: pdhA; 2-oxoisovalerate dehydrogenase E1 component subunit beta: FHQ07_06825; 2-oxoisovalerate dehydrogenase E1 component: FHQ07_00040.
  [Dihydrolipoyllysine-residue succinyltransferase] S-glutaryldihydrolipoyllysine => Enzyme N6-(dihydrolipoyl)lysine + Glutaryl-CoA. Glutaryl-CoA + Enzyme N6-(dihydrolipoyl)lysine <=> CoA + [Dihydrolipoyllysine-residue succinyltransferase] S-glutaryldihydrolipoyllysine (R02571, EC 2.3.1.61). Catalysed by 2-oxoglutarate dehydrogenase E2 component (dihydrolipoamide succinyltransferase): sucB (FHQ07_01430).
  [Dihydrolipoyllysine-residue succinyltransferase] S-succinyldihydrolipoyllysine => Succinyl-CoA + Enzyme N6-(dihydrolipoyl)lysine. Succinyl-CoA + Enzyme N6-(dihydrolipoyl)lysine <=> CoA + [Dihydrolipoyllysine-residue succinyltransferase] S-succinyldihydrolipoyllysine (R02570, EC 2.3.1.61). Catalysed by 2-oxoglutarate dehydrogenase E2 component (dihydrolipoamide succinyltransferase): sucB.

[Compounds on the reference map, across all species]
CO2; Ammonia; Pyruvate; Acetyl-CoA; 2-Oxoglutarate; Glycine; Thiamin diphosphate; Succinyl-CoA; Tetrahydrofolate; 3-Methyl-2-oxobutanoic acid; 5,10-Methylenetetrahydrofolate; 4-Methyl-2-oxopentanoate; 2-Oxoadipate; Glutaryl-CoA; 2-Methylpropanoyl-CoA; (S)-3-Methyl-2-oxopentanoic acid; [Protein]-S8-aminomethyldihydrolipoyllysine; Octanoyl-CoA; Lipoylprotein; Dihydrolipoate; 3-Methylbutanoyl-CoA; Dihydrolipoylprotein; 2-(alpha-Hydroxyethyl)thiamine diphosphate; 3-Carboxy-1-hydroxypropyl-ThPP; Octanoyl-[acp]; [Dihydrolipoyllysine-residue succinyltransferase] S-glutaryldihydrolipoyllysine; Octanoic acid; Enzyme N6-(lipoyl)lysine; Enzyme N6-(dihydrolipoyl)lysine; 3-Methyl-1-hydroxybutyl-ThPP; [Dihydrolipoyllysine-residue (2-methylpropanoyl)transferase] S-(3-methylbutanoyl)dihydrolipoyllysine; 2-Methyl-1-hydroxypropyl-ThPP; [Dihydrolipoyllysine-residue (2-methylpropanoyl)transferase] S-(2-methylpropanoyl)dihydrolipoyllysine; 2-Methyl-1-hydroxybutyl-ThPP; [Dihydrolipoyllysine-residue (2-methylpropanoyl)transferase] S-(2-methylbutanoyl)dihydrolipoyllysine; (S)-2-Methylbutanoyl-CoA; Lipoyl-AMP; (R)-Lipoate; [Dihydrolipoyllysine-residue succinyltransferase] S-succinyldihydrolipoyllysine; [Dihydrolipoyllysine-residue acetyltransferase] S-acetyldihydrolipoyllysine; [Glycine cleavage system H]-N6-octanoyl-L-lysine; [Lipoyl-carrier protein E2]-N6-octanoyl-L-lysine; Dihydrolipoyl-AMP; 4-Carboxy-1-hydroxybutyryl-ThPP

[Modules complete in this genome]
  Glycine cleavage system (M00621)
  Pyruvate oxidation, pyruvate => acetyl-CoA (M00307)
  Lipoic acid biosynthesis, plants and bacteria, octanoyl-ACP => dihydrolipoyl-E2/H (M00881)

[Related pathways]
  Citrate cycle (TCA cycle); Fatty acid biosynthesis; Glycine, serine and threonine metabolism; Valine, leucine and isoleucine degradation; Lysine degradation; Pyruvate metabolism
